Organism: Gammaproteobacteria bacterium LSUCC0057. Proteins placed by automatic annotation (unreviewed entries).

Sub-pathway: menaquinol from 1,4-dihydroxy-2-naphthoate
Step 2 of 2: demethylmenaquinone methyltransferase (EC 2.1.1.163); 2-methoxy-6-polyprenyl-1,4-benzoquinol methylase (EC 2.1.1.201). Genes: ubiE (E3W66_04880, A0A4Y8UNJ4)
  a 2-demethylmenaquinol + S-adenosyl-L-methionine = a menaquinol + S-adenosyl-L-homocysteine + H(+) [RHEA:42640]
  a 2-methoxy-6-(all-trans-polyprenyl)benzene-1,4-diol + S-adenosyl-L-methionine = a 5-methoxy-2-methyl-3-(all-trans-polyprenyl)benzene-1,4-diol + S-adenosyl-L-homocysteine + H(+) [RHEA:28286]

Pathway: menaquinone biosynthesis (quinol/quinone metabolism) in Gammaproteobacteria bacterium LSUCC0057.
